Organism: Ulvibacterium marinum. Proteins placed by automatic annotation (unreviewed entries).

Sub-pathway: phosphatidylethanolamine from CDP-diacylglycerol
Step 2 of 2: phosphatidylserine decarboxylase (EC 4.1.1.65). Genes: psd (D7Z94_19320, A0A3B0BY29)
  a 1,2-diacyl-sn-glycero-3-phospho-L-serine + H(+) = a 1,2-diacyl-sn-glycero-3-phosphoethanolamine + CO2 [RHEA:20828]

Pathway: phosphatidylethanolamine biosynthesis (phospholipid metabolism) in Ulvibacterium marinum.
